Metabolic network seed_Opt158879_1 of Staphylococcus aureus (strain N315): one group of reactions.

- salicylate,NADH:oxygen oxidoreductase (1-hydroxylating, decarboxylating) (rxn00589): NADH + 2 H(+) + salicylate + O2 => NAD(+) + CO2 + catechol + H2O [cytoplasm]. Genes: peg.2181
- 1-hydroxy-2-naphthoate,NADH:oxygen oxidoreductase (2-hydroxylating, decarboxylating) (rxn03906): 1-hydroxy-2-naphthoate + NADH + 2 H(+) + O2 => NAD(+) + CO2 + naphthalene-1,2-diol + H2O [cytoplasm]. Genes: peg.2181
- salicylate,NADH:oxygen oxidoreductase (1-hydroxylating,decarboxylating) (rxn04724): NADH + H(+) + 3-methylsalicylic acid + O2 => 3-methylcatechol + NAD(+) + CO2 + H2O [cytoplasm]. Genes: peg.2181
- salicylate,NADH:oxygen oxidoreductase (1-hydroxylating,decarboxylating) (rxn04745): NADH + H(+) + 4-hydroxymethylsalicylic acid + O2 => Protocatechuic alcohol + NAD(+) + CO2 + H2O [cytoplasm]. Genes: peg.2181
- salicylate,NADH:oxygen oxidoreductase (1-hydroxylating,decarboxylating) (rxn04748): NADH + H(+) + 4-methylsalicylic acid + O2 => NAD(+) + CO2 + 4-methylcatechol + H2O [cytoplasm]. Genes: peg.2181
- N-(omega)-Hydroxyarginine,NADPH:oxygen oxidoreductase (rxn00082): 2 nitric oxide + NADP(+) + 2 L-citrulline <=> 2 N(omega)-hydroxy-L-arginine + NADPH + O2 [cytoplasm]. Genes: peg.1783
- nitric oxide, NAD(P)H2:oxygen oxidoreductase (rxn03990): 2 nitric oxide + NADH + 2 O2 <=> NAD(+) + H(+) + 2 nitrate [cytoplasm]. Genes: peg.237
- nitric oxide, NADPH2:oxygen oxidoreductase (rxn03991): 2 nitric oxide + NADPH + 2 O2 <=> NADP(+) + H(+) + 2 nitrate [cytoplasm]. Genes: peg.237
- L-Arginine,NADPH:oxygen oxidoreductase (N-(omega)-hydroxyarginine-forming) (rxn00400): NADPH + H(+) + O2 + L-arginine => NADP(+) + N(omega)-hydroxy-L-arginine + H2O [cytoplasm]. Genes: peg.1783

Group: Oxidoreductases: acting on paired donors, with incorporation or reduction of molecular oxygen. The oxygen incorporated need not be derived from O2 (EC 1.14)
